# Biosynthesis of unsaturated fatty acids - Falco peregrinus (peregrine falcon)
KEGG pathway fpg01040
Organism: Falco peregrinus (peregrine falcon) (Eukaryotes > Animals > Birds > Falconiformes)
Derived from the reference map by orthology, which does not show that the pathway is active here.
Class: Metabolism > Lipid metabolism

[beta-Oxidation, peroxisome, VLCFA (module M00861, complete in this genome)]
1. (6Z,9Z,12Z,15Z,18Z,21Z)-Tetracosahexaenoyl-CoA => (2E,6Z,9Z,12Z,15Z,18Z,21Z)-Tetracosaheptaenoyl-CoA. (6Z,9Z,12Z,15Z,18Z,21Z)-Tetracosahexaenoyl-CoA + Oxygen <=> (2E,6Z,9Z,12Z,15Z,18Z,21Z)-Tetracosaheptaenoyl-CoA + Hydrogen peroxide (R07934, EC 1.3.3.6). Catalysed by acyl-CoA oxidase: ACOX3 (101911195), ACOX1 (101922049).
2. (2E,6Z,9Z,12Z,15Z,18Z,21Z)-Tetracosaheptaenoyl-CoA => (3R,6Z,9Z,12Z,15Z,18Z,21Z)-3-Hydroxytetracosahexaenoyl-CoA. (3R,6Z,9Z,12Z,15Z,18Z,21Z)-3-Hydroxytetracosahexaenoyl-CoA <=> (2E,6Z,9Z,12Z,15Z,18Z,21Z)-Tetracosaheptaenoyl-CoA + H2O (R07935, EC 4.2.1.119). Catalysed by (3R)-3-hydroxyacyl-CoA dehydrogenase / 3a,7a,12a-trihydroxy-5b-cholest-24-enoyl-CoA hydratase / enoyl-CoA hydratase 2: HSD17B4 (101917400).
3. (3R,6Z,9Z,12Z,15Z,18Z,21Z)-3-Hydroxytetracosahexaenoyl-CoA => (6Z,9Z,12Z,15Z,18Z,21Z)-3-Oxotetracosahexaenoyl-CoA. (3R,6Z,9Z,12Z,15Z,18Z,21Z)-3-Hydroxytetracosahexaenoyl-CoA + NAD+ <=> (6Z,9Z,12Z,15Z,18Z,21Z)-3-Oxotetracosahexaenoyl-CoA + NADH + H+ (R07936, EC 1.1.1.-). Catalysed by (3R)-3-hydroxyacyl-CoA dehydrogenase / 3a,7a,12a-trihydroxy-5b-cholest-24-enoyl-CoA hydratase / enoyl-CoA hydratase 2: HSD17B4.
4. (6Z,9Z,12Z,15Z,18Z,21Z)-3-Oxotetracosahexaenoyl-CoA => (4Z,7Z,10Z,13Z,16Z,19Z)-Docosahexaenoyl-CoA. (4Z,7Z,10Z,13Z,16Z,19Z)-Docosahexaenoyl-CoA + Acetyl-CoA <=> CoA + (6Z,9Z,12Z,15Z,18Z,21Z)-3-Oxotetracosahexaenoyl-CoA (R07937, EC 2.3.1.16, 2.3.1.176). Catalysed by acetyl-CoA acyltransferase 1: ACAA1 (101923424); sterol carrier protein 2: SCP2 (101913645).
5. New starting compound: (6Z,9Z,12Z,15Z,18Z)-Tetracosapentaenoyl-CoA => (2E,6Z,9Z,12Z,15Z,18Z)-Tetracosahexaenoyl-CoA. (6Z,9Z,12Z,15Z,18Z)-Tetracosapentaenoyl-CoA + Oxygen <=> (2E,6Z,9Z,12Z,15Z,18Z)-Tetracosahexaenoyl-CoA + Hydrogen peroxide (R07950, EC 1.3.3.6). Catalysed by acyl-CoA oxidase: ACOX3, ACOX1.
6. (2E,6Z,9Z,12Z,15Z,18Z)-Tetracosahexaenoyl-CoA => (3R,6Z,9Z,12Z,15Z,18Z)-3-Hydroxytetracosapentaenoyl-CoA. (3R,6Z,9Z,12Z,15Z,18Z)-3-Hydroxytetracosapentaenoyl-CoA <=> (2E,6Z,9Z,12Z,15Z,18Z)-Tetracosahexaenoyl-CoA + H2O (R07951, EC 4.2.1.119). Catalysed by (3R)-3-hydroxyacyl-CoA dehydrogenase / 3a,7a,12a-trihydroxy-5b-cholest-24-enoyl-CoA hydratase / enoyl-CoA hydratase 2: HSD17B4.
7. (3R,6Z,9Z,12Z,15Z,18Z)-3-Hydroxytetracosapentaenoyl-CoA => (6Z,9Z,12Z,15Z,18Z)-3-Oxotetracosapentaenoyl-CoA. (3R,6Z,9Z,12Z,15Z,18Z)-3-Hydroxytetracosapentaenoyl-CoA + NAD+ <=> (6Z,9Z,12Z,15Z,18Z)-3-Oxotetracosapentaenoyl-CoA + NADH + H+ (R07952, EC 1.1.1.-). Catalysed by (3R)-3-hydroxyacyl-CoA dehydrogenase / 3a,7a,12a-trihydroxy-5b-cholest-24-enoyl-CoA hydratase / enoyl-CoA hydratase 2: HSD17B4.
8. (6Z,9Z,12Z,15Z,18Z)-3-Oxotetracosapentaenoyl-CoA => (4Z,7Z,10Z,13Z,16Z)-Docosapentaenoyl-CoA. (4Z,7Z,10Z,13Z,16Z)-Docosapentaenoyl-CoA + Acetyl-CoA <=> CoA + (6Z,9Z,12Z,15Z,18Z)-3-Oxotetracosapentaenoyl-CoA (R07953, EC 2.3.1.16, 2.3.1.176). Catalysed by acetyl-CoA acyltransferase 1: ACAA1; sterol carrier protein 2: SCP2.

[Further reactions]
- Palmitoyl-CoA => Hexadecanoic acid. Palmitoyl-CoA + H2O <=> CoA + Hexadecanoic acid (R01274, EC 3.1.2.2). Catalysed by acyl-coenzyme A thioesterase 7: ACOT7 (101917751).
- Palmitoyl-CoA => 3-Oxostearoyl-CoA + CO2 + CoA. Malonyl-CoA + Palmitoyl-CoA <=> 3-Oxostearoyl-CoA + CoA + CO2 (R07758, EC 2.3.1.199). Catalysed by elongation of very long chain fatty acids protein 6: ELOVL6 (101916709).
- 3-Oxostearoyl-CoA + NADPH + H+ => NADP+ + 3-Hydroxyoctadecanoyl-CoA. 3-Oxostearoyl-CoA + NADPH + H+ <=> 3-Hydroxyoctadecanoyl-CoA + NADP+ (R07759, EC 1.1.1.330). Catalysed by 17beta-estradiol 17-dehydrogenase / very-long-chain 3-oxoacyl-CoA reductase: HSD17B12 (101917180).
- 3-Hydroxyoctadecanoyl-CoA => (2E)-Octadecenoyl-CoA. 3-Hydroxyoctadecanoyl-CoA <=> (2E)-Octadecenoyl-CoA + H2O (R07760, EC 4.2.1.134). Catalysed by very-long-chain (3R)-3-hydroxyacyl-CoA dehydratase: HACD4 (101913688), HACD3 (101913832), HACD1 (101917611), HACD2 (101924533).
- NADPH + H+ + (2E)-Octadecenoyl-CoA => Stearoyl-CoA. (2E)-Octadecenoyl-CoA + NADPH + H+ <=> Stearoyl-CoA + NADP+ (R07761, EC 1.3.1.93). Catalysed by very-long-chain enoyl-CoA reductase: TECR (101910412), 101911436.
- Stearoyl-CoA => Oleoyl-CoA. Stearoyl-CoA + 2 Ferrocytochrome b5 + Oxygen + 2 H+ <=> Oleoyl-CoA + 2 Ferricytochrome b5 + 2 H2O (R02222, EC 1.14.19.1). Catalysed by stearoyl-CoA desaturase (Delta-9 desaturase): SCD (101910922), SCD5 (101920576).
- Oleoyl-CoA => (9Z)-Octadecenoic acid. Oleoyl-CoA + H2O <=> CoA + (9Z)-Octadecenoic acid (R08176, EC 3.1.2.2). Catalysed by acyl-coenzyme A thioesterase 7: ACOT7.
- Linoleoyl-CoA => gamma-Linolenoyl-CoA. Linoleoyl-CoA + 2 Ferrocytochrome b5 + Oxygen + 2 H+ <=> gamma-Linolenoyl-CoA + 2 Ferricytochrome b5 + 2 H2O (R03814, EC 1.14.19.3). Catalysed by acyl-CoA 6-desaturase (Delta-6 desaturase): FADS2 (101910606).
- gamma-Linolenoyl-CoA => (6Z,9Z,12Z)-Octadecatrienoic acid. gamma-Linolenoyl-CoA + H2O <=> CoA + (6Z,9Z,12Z)-Octadecatrienoic acid (R08181, EC 3.1.2.2). Catalysed by acyl-coenzyme A thioesterase 7: ACOT7.
- Linoleoyl-CoA => Linoleate. Linoleoyl-CoA + H2O <=> CoA + Linoleate (R08177, EC 3.1.2.2). Catalysed by acyl-coenzyme A thioesterase 7: ACOT7.
- (9Z,12Z,15Z)-Octadecatrienoyl-CoA => (6Z,9Z,12Z,15Z)-Octadecatetraenoyl-CoA. (9Z,12Z,15Z)-Octadecatrienoyl-CoA + 2 Ferrocytochrome b5 + Oxygen + 2 H+ <=> (6Z,9Z,12Z,15Z)-Octadecatetraenoyl-CoA + 2 Ferricytochrome b5 + 2 H2O (R07933, EC 1.14.19.3). Catalysed by acyl-CoA 6-desaturase (Delta-6 desaturase): FADS2.
- (9Z,12Z,15Z)-Octadecatrienoyl-CoA => (9Z,12Z,15Z)-Octadecatrienoic acid. (9Z,12Z,15Z)-Octadecatrienoyl-CoA + H2O <=> CoA + (9Z,12Z,15Z)-Octadecatrienoic acid (R08178, EC 3.1.2.2). Catalysed by acyl-coenzyme A thioesterase 7: ACOT7.
- Oleoyl-CoA => (6Z,9Z)-Octadecadienoyl-CoA. Oleoyl-CoA + 2 Ferrocytochrome b5 + Oxygen + 2 H+ <=> (6Z,9Z)-Octadecadienoyl-CoA + 2 Ferricytochrome b5 + 2 H2O (R12167, EC 1.14.19.3). Catalysed by acyl-CoA 6-desaturase (Delta-6 desaturase): FADS2.
- Stearoyl-CoA => Octadecanoic acid. Stearoyl-CoA + H2O <=> CoA + Octadecanoic acid (R08174, EC 3.1.2.2). Catalysed by acyl-coenzyme A thioesterase 7: ACOT7.
- (9Z,12Z,15Z,18Z,21Z)-Tetracosapentaenoyl-CoA => (6Z,9Z,12Z,15Z,18Z,21Z)-Tetracosahexaenoyl-CoA. (9Z,12Z,15Z,18Z,21Z)-Tetracosapentaenoyl-CoA + 2 Ferrocytochrome b5 + Oxygen + 2 H+ <=> (6Z,9Z,12Z,15Z,18Z,21Z)-Tetracosahexaenoyl-CoA + 2 Ferricytochrome b5 + 2 H2O (R11110, EC 1.14.19.3). Catalysed by acyl-CoA 6-desaturase (Delta-6 desaturase): FADS2.
- (9Z,12Z,15Z,18Z)-Tetracosatetraenoyl-CoA => (6Z,9Z,12Z,15Z,18Z)-Tetracosapentaenoyl-CoA. (9Z,12Z,15Z,18Z)-Tetracosatetraenoyl-CoA + 2 Ferrocytochrome b5 + Oxygen + 2 H+ <=> (6Z,9Z,12Z,15Z,18Z)-Tetracosapentaenoyl-CoA + 2 Ferricytochrome b5 + 2 H2O (R11111, EC 1.14.19.3). Catalysed by acyl-CoA 6-desaturase (Delta-6 desaturase): FADS2.
- Icosenoyl-CoA => (8Z,11Z)-Icosadienoyl-CoA. Icosenoyl-CoA + 2 Ferrocytochrome b5 + Oxygen + 2 H+ <=> (8Z,11Z)-Icosadienoyl-CoA + 2 Ferricytochrome b5 + 2 H2O (R12168, EC 1.14.19.3). Catalysed by acyl-CoA 6-desaturase (Delta-6 desaturase): FADS2.
- (8Z,11Z)-Icosadienoyl-CoA => (5Z,8Z,11Z)-Icosatrienoyl-CoA. (8Z,11Z)-Icosadienoyl-CoA + 2 Ferrocytochrome b5 + Oxygen + 2 H+ <=> (5Z,8Z,11Z)-Icosatrienoyl-CoA + 2 Ferricytochrome b5 + 2 H2O (R12169, EC 1.14.19.44). Catalysed by acyl-CoA (8-3)-desaturase (Delta-5 desaturase): 101910435, FADS1 (101912001), 106112851.
- (11Z,14Z,17Z)-Icosatrienoyl-CoA => (8Z,11Z,14Z,17Z)-Icosatetraenoyl-CoA. (11Z,14Z,17Z)-Icosatrienoyl-CoA + 2 Ferrocytochrome b5 + Oxygen + 2 H+ <=> (8Z,11Z,14Z,17Z)-Icosatetraenoyl-CoA + 2 Ferricytochrome b5 + 2 H2O (R12170, EC 1.14.19.3). Catalysed by acyl-CoA 6-desaturase (Delta-6 desaturase): FADS2.
- (8Z,11Z,14Z,17Z)-Icosatetraenoyl-CoA => (5Z,8Z,11Z,14Z,17Z)-Icosapentaenoyl-CoA. (8Z,11Z,14Z,17Z)-Icosatetraenoyl-CoA + 2 Ferrocytochrome b5 + Oxygen + 2 H+ <=> (5Z,8Z,11Z,14Z,17Z)-Icosapentaenoyl-CoA + 2 Ferricytochrome b5 + 2 H2O (R11060, EC 1.14.19.44). Catalysed by acyl-CoA (8-3)-desaturase (Delta-5 desaturase): 101910435, FADS1, 106112851.
- (11Z,14Z)-Icosadienoyl-CoA => 8,11,14-Eicosatrienoyl-CoA. (11Z,14Z)-Icosadienoyl-CoA + 2 Ferrocytochrome b5 + Oxygen + 2 H+ <=> 8,11,14-Eicosatrienoyl-CoA + 2 Ferricytochrome b5 + 2 H2O (R12171, EC 1.14.19.3). Catalysed by acyl-CoA 6-desaturase (Delta-6 desaturase): FADS2.
- 8,11,14-Eicosatrienoyl-CoA => Arachidonyl-CoA. 8,11,14-Eicosatrienoyl-CoA + 2 Ferrocytochrome b5 + Oxygen + 2 H+ <=> Arachidonyl-CoA + 2 Ferricytochrome b5 + 2 H2O (R11059, EC 1.14.19.44). Catalysed by acyl-CoA (8-3)-desaturase (Delta-5 desaturase): 101910435, FADS1, 106112851.
- Palmitoyl-CoA => Sapienoyl-CoA. Palmitoyl-CoA + 2 Ferrocytochrome b5 + Oxygen + 2 H+ <=> Sapienoyl-CoA + 2 Ferricytochrome b5 + 2 H2O (R12172, EC 1.14.19.3). Catalysed by acyl-CoA 6-desaturase (Delta-6 desaturase): FADS2.
- Palmitoyl-CoA => Palmitoleoyl-CoA. Palmitoyl-CoA + 2 Ferrocytochrome b5 + Oxygen + 2 H+ <=> Palmitoleoyl-CoA + 2 Ferricytochrome b5 + 2 H2O (R12173, EC 1.14.19.1). Catalysed by stearoyl-CoA desaturase (Delta-9 desaturase): SCD, SCD5.

[Other genes on the map]
- ELOVL1 (101918168): ELOVL fatty acid elongase 1 [K10247; EC 2.3.1.199]
- ELOVL2 (101916881): ELOVL fatty acid elongase 2 [K10205; EC 2.3.1.199]
- ELOVL4 (101919974): ELOVL fatty acid elongase 4 [K10249; EC 2.3.1.199]
- 101921045: elongation of very long chain fatty acids protein 4-like [K10249; EC 2.3.1.199]
- ELOVL5 (101924954): ELOVL fatty acid elongase 5 [K10244; EC 2.3.1.199]
- ELOVL7 (101920661): ELOVL fatty acid elongase 7 [K10250; EC 2.3.1.199]
- 101913057: acyl-coenzyme
- ACOT1 (101913227): acyl-coenzyme
- ACOT2 (101913397): putative acyl-coenzyme
- 101921611: acyl-coenzyme
- 101924136: acyl-coenzyme [K00659; EC 2.3.1.65, 3.1.2.27, 3.1.2.2]

[Modules complete in this genome]
- Fatty acid elongation in endoplasmic reticulum (M00415)
- beta-Oxidation, peroxisome, VLCFA (M00861)
